Transferases: transferring alkyl or aryl groups, other than methyl groups (EC 2.5) in the metabolic network maranas_iRS1597 of Arabidopsis thaliana (Mouse-ear cress)

- hydroxymethylbilane synthase (R00084_LSQBKT_c_RSQBKT_): 4 porphobilinogen + H2O => hydroxymethylbilane + 4 NH4(+) [cytoplasm]. Genes: HEMC. EC 2.5.1.61
- cystathionine gamma-synthase (R04944_LSQBKT_c_RSQBKT_): O-phospho-L-homoserine + L-selenocysteine => L-selenocystathionine + phosphate [cytoplasm]. Genes: MTO1. EC 2.5.1.48
- 3-phosphoshikimate 1-carboxyvinyltransferase (R03460_LSQBKT_c_RSQBKT_): 3-phosphoshikimate + phosphoenolpyruvate <=> 5-O-(1-carboxyvinyl)-3-phosphoshikimate + phosphate [cytoplasm]. Genes: AT1G48860. EC 2.5.1.19
- cystathionine gamma-synthase (R00999_LSQBKT_c_RSQBKT_): 2-oxobutanoate + H(+) + succinate + NH4(+) <=> O-succinyl-L-homoserine + H2O [cytoplasm]. Genes: MTO1. EC 2.5.1.48
- (R05611_LSQBKT_c_RSQBKT_): diphosphate + all-trans-octaprenyl diphosphate <=> all-trans-heptaprenyl diphosphate + isopentenyl diphosphate [cytoplasm]. Genes: SPS2. EC 2.5.1.-
- (R06858_LSQBKT_c_RSQBKT_): 1,4-dihydroxy-2-naphthoate + phytyl diphosphate => diphosphate + CO2 + demethylphylloquinone [cytoplasm]. Genes: COX10 or ABC4 or SPS1 or SPS2 or COS1. EC 2.5.1.-
- glutathione transferase (R07002_LSQBKT_c_RSQBKT_): H(+) + (1R,2S)-naphthalene 1,2-oxide + glutathione => (1R)-Hydroxy-(2R)-glutathionyl-1,2-dihydronaphthalene [cytoplasm]. Genes: AT1G02940 or AT1G02950 or AT1G65820 or GSTF3 or GSTF7 or GSTF8 or GSTF9 or GSTF11 or GSTU1 or GSTU2 or GSTU4 or GSTU6 or GSTU27. EC 2.5.1.18
- glutathione transferase (R07003_LSQBKT_c_RSQBKT_): H(+) + (1S,2R)-naphthalene 1,2-oxide + glutathione => (1R)-Glutathionyl-(2R)-hydroxy-1,2-dihydronaphthalene [cytoplasm]. Genes: AT1G02940 or AT1G02950 or AT1G65820 or GSTF3 or GSTF7 or GSTF8 or GSTF9 or GSTF11 or GSTU1 or GSTU2 or GSTU4 or GSTU6 or GSTU27. EC 2.5.1.18
- glutathione transferase (R07004_LSQBKT_c_RSQBKT_): H(+) + (1S,2R)-naphthalene 1,2-oxide + glutathione => (1S)-Hydroxy-(2S)-glutathionyl-1,2-dihydronaphthalene [cytoplasm]. Genes: AT1G02940 or AT1G02950 or AT1G65820 or GSTF3 or GSTF7 or GSTF8 or GSTF9 or GSTF11 or GSTU1 or GSTU2 or GSTU4 or GSTU6 or GSTU27. EC 2.5.1.18
- glutathione transferase (R07023_LSQBKT_c_RSQBKT_): H(+) + glutathione + 1-Nitronaphthalene-7,8-oxide => 1-Nitro-7-hydroxy-8-glutathionyl-7,8-dihydronaphthalene [cytoplasm]. Genes: AT1G02940 or AT1G02950 or AT1G65820 or GSTF3 or GSTF7 or GSTF8 or GSTF9 or GSTF11 or GSTU1 or GSTU2 or GSTU4 or GSTU6 or GSTU27. EC 2.5.1.18
- glutathione transferase (R07024_LSQBKT_c_RSQBKT_): H(+) + glutathione + 1-Nitronaphthalene-7,8-oxide => 1-Nitro-7-glutathionyl-8-hydroxy-7,8-dihydronaphthalene [cytoplasm]. Genes: AT1G02940 or AT1G02950 or AT1G65820 or GSTF3 or GSTF7 or GSTF8 or GSTF9 or GSTF11 or GSTU1 or GSTU2 or GSTU4 or GSTU6 or GSTU27. EC 2.5.1.18
- glutathione transferase (R07025_LSQBKT_c_RSQBKT_): H(+) + 1-Nitronaphthalene-5,6-oxide + glutathione => 1-Nitro-5-hydroxy-6-glutathionyl-5,6-dihydronaphthalene [cytoplasm]. Genes: AT1G02940 or AT1G02950 or AT1G65820 or GSTF3 or GSTF7 or GSTF8 or GSTF9 or GSTF11 or GSTU1 or GSTU2 or GSTU4 or GSTU6 or GSTU27. EC 2.5.1.18
- glutathione transferase (R07026_LSQBKT_c_RSQBKT_): H(+) + 1-Nitronaphthalene-5,6-oxide + glutathione => 1-Nitro-5-glutathionyl-6-hydroxy-5,6-dihydronaphthalene [cytoplasm]. Genes: AT1G02940 or AT1G02950 or AT1G65820 or GSTF3 or GSTF7 or GSTF8 or GSTF9 or GSTF11 or GSTU1 or GSTU2 or GSTU4 or GSTU6 or GSTU27. EC 2.5.1.18
- glutathione transferase (R07069_LSQBKT_c_RSQBKT_): H(+) + Bromobenzene-3,4-oxide + glutathione => 3,4-Dihydro-3-hydroxy-4-S-glutathionyl bromobenzene [cytoplasm]. Genes: AT1G02940 or AT1G02950 or AT1G65820 or GSTF3 or GSTF7 or GSTF8 or GSTF9 or GSTF11 or GSTU1 or GSTU2 or GSTU4 or GSTU6 or GSTU27. EC 2.5.1.18
- glutathione transferase (R07070_LSQBKT_c_RSQBKT_): H(+) + Bromobenzene-2,3-oxide + glutathione => 2,3-Dihydro-2-S-glutathionyl-3-hydroxy bromobenzene [cytoplasm]. Genes: AT1G02940 or AT1G02950 or AT1G65820 or GSTF3 or GSTF7 or GSTF8 or GSTF9 or GSTF11 or GSTU1 or GSTU2 or GSTU4 or GSTU6 or GSTU27. EC 2.5.1.18
- glutathione transferase (R07083_LSQBKT_c_RSQBKT_): H(+) + glutathione + Benzo[a]pyrene-4,5-oxide => 4,5-Dihydro-4-hydroxy-5-S-glutathionyl-benzo[a]pyrene [cytoplasm]. Genes: AT1G02940 or AT1G02950 or AT1G65820 or GSTF3 or GSTF7 or GSTF8 or GSTF9 or GSTF11 or GSTU1 or GSTU2 or GSTU4 or GSTU6 or GSTU27. EC 2.5.1.18
- glutathione transferase (R07084_LSQBKT_c_RSQBKT_): H(+) + benzo[a]pyrene-cis-7,8-dihydrodiol + glutathione => 7,8-dihydro-7-hydroxy-8S-glutathionylbenzo[a]pyrene + H2O [cytoplasm]. Genes: AT1G02940 or AT1G02950 or AT1G65820 or GSTF3 or GSTF7 or GSTF8 or GSTF9 or GSTF11 or GSTU1 or GSTU2 or GSTU4 or GSTU6 or GSTU27. EC 2.5.1.18
- glutathione transferase (R07091_LSQBKT_c_RSQBKT_): H(+) + glutathione + 2,2-Dichloroacetaldehyde => S-(2,2-Dichloro-1-hydroxy)ethyl glutathione [cytoplasm]. Genes: AT1G02940 or AT1G02950 or AT1G65820 or GSTF3 or GSTF7 or GSTF8 or GSTF9 or GSTF11 or GSTU1 or GSTU2 or GSTU4 or GSTU6 or GSTU27. EC 2.5.1.18
- glutathione transferase (R07092_LSQBKT_c_RSQBKT_): glutathione + 1,1-Dichloroethylene epoxide => 2-(S-Glutathionyl)acetyl chloride + chloride [cytoplasm]. Genes: AT1G02940 or AT1G02950 or AT1G65820 or GSTF3 or GSTF7 or GSTF8 or GSTF9 or GSTF11 or GSTU1 or GSTU2 or GSTU4 or GSTU6 or GSTU27. EC 2.5.1.18
- glutathione transferase (R07093_LSQBKT_c_RSQBKT_): glutathione + Chloroacetyl chloride => S-(2-Chloroacetyl)glutathione + chloride [cytoplasm]. Genes: AT1G02940 or AT1G02950 or AT1G65820 or GSTF3 or GSTF7 or GSTF8 or GSTF9 or GSTF11 or GSTU1 or GSTU2 or GSTU4 or GSTU6 or GSTU27. EC 2.5.1.18
- glutathione transferase (R07094_LSQBKT_c_RSQBKT_): 2-(S-Glutathionyl)acetyl glutathione + chloride => 2-(S-Glutathionyl)acetyl chloride + glutathione [cytoplasm]. Genes: AT1G02940 or AT1G02950 or AT1G65820 or GSTF3 or GSTF7 or GSTF8 or GSTF9 or GSTF11 or GSTU1 or GSTU2 or GSTU4 or GSTU6 or GSTU27. EC 2.5.1.18
- glutathione transferase (R07100_LSQBKT_c_RSQBKT_): trichloroethene + glutathione => S-(1,2-Dichlorovinyl)glutathione + chloride [cytoplasm]. Genes: AT1G02940 or AT1G02950 or AT1G65820 or GSTF3 or GSTF7 or GSTF8 or GSTF9 or GSTF11 or GSTU1 or GSTU2 or GSTU4 or GSTU6 or GSTU27. EC 2.5.1.18
- glutathione transferase (R07113_LSQBKT_c_RSQBKT_): glutathione + 1,2-dibromoethane => Glutathione episulfonium ion + 2 bromide [cytoplasm]. Genes: AT1G02940 or AT1G02950 or AT1G65820 or GSTF3 or GSTF7 or GSTF8 or GSTF9 or GSTF11 or GSTU1 or GSTU2 or GSTU4 or GSTU6 or GSTU27. EC 2.5.1.18
- glutathione transferase (R07116_LSQBKT_c_RSQBKT_): glutathione + 2-Bromoacetaldehyde => S-(Formylmethyl)glutathione + bromide [cytoplasm]. Genes: AT1G02940 or AT1G02950 or AT1G65820 or GSTF3 or GSTF7 or GSTF8 or GSTF9 or GSTF11 or GSTU1 or GSTU2 or GSTU4 or GSTU6 or GSTU27. EC 2.5.1.18
- adenylate dimethylallyltransferase (ADP/ATP-dependent) (R08051_LSQBKT_c_RSQBKT_): dimethylallyl diphosphate + ATP => diphosphate + N(6)-(dimethylallyl)adenosine 5'-triphosphate [cytoplasm]. Genes: IPT1 or IPT3 or IPT4 or IPT5 or IPT6 or IPT7 or IPT8. EC 2.5.1.112, 2.5.1.27
- adenylate dimethylallyltransferase (ADP/ATP-dependent) (R08052_LSQBKT_c_RSQBKT_): ADP + dimethylallyl diphosphate => diphosphate + N(6)-(dimethylallyl)adenosine 5'-diphosphate [cytoplasm]. Genes: IPT1 or IPT3 or IPT4 or IPT5 or IPT6 or IPT7 or IPT8. EC 2.5.1.112, 2.5.1.27
- glutathione transferase (R08280_LSQBKT_c_RSQBKT_): H(+) + Aldophosphamide + glutathione => 4-Glutathionyl cyclophosphamide + H2O [cytoplasm]. Genes: AT1G02940 or AT1G02950 or AT1G65820 or GSTF3 or GSTF7 or GSTF8 or GSTF9 or GSTF11 or GSTU1 or GSTU2 or GSTU4 or GSTU6 or GSTU27. EC 2.5.1.18
- (R08609_LSQBKT_c_RSQBKT_): (indol-3-yl)acetate <=> indole [cytoplasm]. Genes: SPS2. EC 2.5.1.-
- ditrans,polycis-undecaprenyl-diphosphate synthase [(2E,6E)-farnesyl-diphosphate specific] (R08748_LSQBKT_c_RSQBKT_): (2Z,6E,10E)-geranylgeranyl diphosphate + 3 H(+) + isopentenyl diphosphate <=> diphosphate + ditrans,polycis-pentaprenyl diphosphate [cytoplasm]. Genes: CPT. EC 2.5.1.31
- dihydropteroate synthase (R03066_LSQBKT_c_RSQBKT_): 4-aminobenzoate + 6-hydroxymethyl-7,8-dihydropterin => 7,8-dihydropteroate + H2O [cytoplasm]. EC 2.5.1.15
- geranylfarnesyl diphosphate synthase (R07475_LSQBKT_c_RSQBKT_): diphosphate + (2E,6E,10E,14E)-geranylfarnesyl diphosphate <=> (2E,6E,10E)-geranylgeranyl diphosphate + isopentenyl diphosphate [cytoplasm]. Genes: SPS2. EC 2.5.1.81
- homogentisate phytyltransferase (R07500_LSQBKT_c_RSQBKT_): diphosphate + 2-methyl-6-phytyl-1,4-benzene-1,4-diol + CO2 => H(+) + homogentisate + phytyl diphosphate [cytoplasm]. Genes: AT2G18950. EC 2.5.1.115
- (R02065_LSQBKT_c_RSQBKT_): diphosphate + (1R,2R,3R)-prephytoene diphosphate <=> 2 (2E,6E,10E)-geranylgeranyl diphosphate [cytoplasm]. Genes: AT5G17230. EC 2.5.1.148, 2.5.1.32
- (R00702_LSQBKT_c_RSQBKT_): 2 (2E,6E)-farnesyl diphosphate + 3 H(+) => diphosphate + Presqualene diphosphate [cytoplasm]. Genes: AT4G34640 or AT4G34650. EC 2.5.1.103, 2.5.1.21, 2.5.1.96
- 15-cis-phytoene synthase (R07270_LSQBKT_c_RSQBKT_): diphosphate + all-trans-phytoene <=> (1R,2R,3R)-prephytoene diphosphate [cytoplasm]. Genes: AT5G17230. EC 2.5.1.32
- (R08605_LSQBKT_c_RSQBKT_): (E)-(indol-3-yl)acetaldehyde oxime <=> N-Hydroxyl-tryptamine [cytoplasm]. Genes: SPS2. EC 2.5.1.-
- glutathione transferase (R03522_LSQBKT_c_RSQBKT_): RX + glutathione => an S-substituted glutathione + Halide [cytoplasm]. Genes: AT1G02940 or AT1G02950 or AT1G65820 or GSTF3 or GSTF7 or GSTF8 or GSTF9 or GSTF11 or GSTU1 or GSTU2 or GSTU4 or GSTU6 or GSTU27. EC 2.5.1.18
- dihydropteroate synthase (R03067_LSQBKT_c_RSQBKT_): diphosphate + 7,8-dihydropteroate <=> 4-aminobenzoate + (7,8-dihydropterin-6-yl)methyl diphosphate [cytoplasm]. Genes: AT4G30000. EC 2.5.1.15
- (R03254_LSQBKT_c_RSQBKT_): D-arabinose 5-phosphate + 3 H(+) + phosphoenolpyruvate + H2O => 8-phospho-3-deoxy-D-manno-oct-2-ulosonic acid + phosphate [cytoplasm]. Genes: AT1G16340. EC 2.5.1.54, 2.5.1.55
- (R03132_LSQBKT_c_RSQBKT_): H(+) + acetate + S-sulfo-L-cysteine => thiosulfate + O-acetyl-L-serine [cytoplasm]. Genes: AT1G55880 or AT3G61440 or (AT5G28030 and OASA2) or CYSD1. EC 2.5.1.47
- O-acetylhomoserine aminocarboxypropyltransferase (R01287_LSQBKT_c_RSQBKT_): hydrogen sulfide + O-acetyl-L-homoserine => L-homocysteine + acetate [cytoplasm]. EC 2.5.1.49
- (R04859_LSQBKT_c_RSQBKT_): acetate + sulfite + Thioredoxin disulfide + L-cysteine => thiosulfate + O-acetyl-L-serine + Thioredoxin [cytoplasm]. EC 2.5.1.47, 2.5.1.49
- cystathionine gamma-synthase (R03217_LSQBKT_c_RSQBKT_): L,L-cystathionine + H(+) + acetate <=> O-acetyl-L-homoserine + L-cysteine [cytoplasm]. EC 2.5.1.48
- (R07411_LSQBKT_c_RSQBKT_): Fe(II)-heme o => heme b [cytoplasm]. Genes: COX10. EC 2.5.1.-
- methionine adenosyltransferase (R04771_LSQBKT_c_RSQBKT_): L-adenosylselenomethionine + diphosphate + phosphate => L-selenomethionine + ATP + H2O [cytoplasm]. Genes: MAT3 or MTO3. EC 2.5.1.6
- thiamine phosphate synthase (R03223_LSQBKT_c_RSQBKT_): 4-amino-2-methyl-5-(diphosphooxymethyl)pyrimidine + H(+) + 4-methyl-5-(2-phosphooxyethyl)-thiazole => diphosphate + thiamine phosphate [cytoplasm]. Genes: TH1. EC 2.5.1.3
- spermidine synthase (R01920_LSQBKT_c_RSQBKT_): S-methyl-5'-thioadenosine + spermidine + H(+) => S-adenosyl 3-(methylsulfanyl)propylamine + putrescine [cytoplasm]. Genes: AT1G23820 or SPDS2. EC 2.5.1.16
- (R08359_LSQBKT_c_RSQBKT_): S-methyl-5'-thioadenosine + H(+) + aminopropylcadaverine => S-adenosyl 3-(methylsulfanyl)propylamine + cadaverine [cytoplasm]. Genes: AT1G23820 or SPDS2. EC 2.5.1.16
- (R02869_LSQBKT_c_RSQBKT_): S-methyl-5'-thioadenosine + H(+) + spermine <=> S-adenosyl 3-(methylsulfanyl)propylamine + spermidine [cytoplasm]. EC 2.5.1.22, 2.5.1.16
- chlorophyll synthase (R06284_LSQBKT_c_RSQBKT_): chlorophyll a + diphosphate => chlorophyllide a + phytyl diphosphate [cytoplasm]. Genes: G4. EC 2.5.1.62
- 4-hydroxybenzoate polyprenyltransferase (R05615_LSQBKT_c_RSQBKT_): diphosphate + 3-Octaprenyl-4-hydroxybenzoate <=> all-trans-octaprenyl diphosphate + 4-hydroxybenzoate + H(+) [cytoplasm]. Genes: SPS2. EC 2.5.1.39
- quinolinate synthase (R04292_LSQBKT_c_RSQBKT_): iminosuccinate + dihydroxyacetone phosphate => H(+) + quinolinate + phosphate + 2 H2O [cytoplasm]. Genes: QS. EC 2.5.1.72
- cystathionine gamma-synthase (R03260_LSQBKT_c_RSQBKT_): L-cysteine + O-succinyl-L-homoserine => L,L-cystathionine + H(+) + succinate [cytoplasm]. Genes: MTO1. EC 2.5.1.48
- (R07269_LSQBKT_c_RSQBKT_): diphosphate + di-trans,poly-cis-Undecaprenyl diphosphate <=> di-trans,poly-cis-Decaprenyl diphosphate + isopentenyl diphosphate [cytoplasm]. Genes: CPT. EC 2.5.1.-
- (R08749_LSQBKT_c_RSQBKT_): diphosphate + ditrans,polycis-hexaprenyl diphosphate <=> ditrans,polycis-pentaprenyl diphosphate + isopentenyl diphosphate [cytoplasm]. Genes: CPT. EC 2.5.1.-
- (R08750_LSQBKT_c_RSQBKT_): diphosphate + ditrans,polycis-heptaprenyl diphosphate <=> ditrans,polycis-hexaprenyl diphosphate + isopentenyl diphosphate [cytoplasm]. Genes: CPT. EC 2.5.1.-
- (R08751_LSQBKT_c_RSQBKT_): diphosphate + ditrans,polycis-octaprenyl diphosphate <=> ditrans,polycis-heptaprenyl diphosphate + isopentenyl diphosphate [cytoplasm]. Genes: CPT. EC 2.5.1.-
- (R08752_LSQBKT_c_RSQBKT_): diphosphate + ditrans,polycis-nonaprenyl diphosphate <=> ditrans,polycis-octaprenyl diphosphate + isopentenyl diphosphate [cytoplasm]. Genes: CPT. EC 2.5.1.-
- (R08753_LSQBKT_c_RSQBKT_): diphosphate + di-trans,poly-cis-Decaprenyl diphosphate <=> ditrans,polycis-nonaprenyl diphosphate + isopentenyl diphosphate [cytoplasm]. Genes: CPT. EC 2.5.1.-
- homogentisate solanesyltransferase (R08782_LSQBKT_c_RSQBKT_): diphosphate + 2-Methyl-6-solanyl-1,4-benzoquinol + CO2 <=> H(+) + homogentisate + all-trans-nonaprenyl diphosphate [cytoplasm]. Genes: cPT4. EC 2.5.1.117
- 4-hydroxybenzoate polyprenyltransferase (R05616_LSQBKT_c_RSQBKT_): 4-hydroxybenzoate + H(+) + all-trans-hexaprenyl diphosphate => diphosphate + 3-Hexaprenyl-4-hydroxybenzoate [cytoplasm]. Genes: COX10 or ABC4 or SPS1 or SPS2 or COS1. EC 2.5.1.39
- squalene synthase (R06223_LSQBKT_c_RSQBKT_): 2 (2E,6E)-farnesyl diphosphate + NADPH + H(+) => 2 diphosphate + squalene + NADP(+) [cytoplasm]. Genes: AT4G34640 or AT4G34650. EC 2.5.1.21
- geranylgeranyl diphosphate synthase (R02061_LSQBKT_c_RSQBKT_): diphosphate + (2E,6E,10E)-geranylgeranyl diphosphate => (2E,6E)-farnesyl diphosphate + isopentenyl diphosphate [cytoplasm]. Genes: GGPS2. EC 2.5.1.29
- methionine adenosyltransferase (R00177_LSQBKT_c_RSQBKT_): ATP + L-methionine + H2O => diphosphate + S-adenosyl-L-methionine + phosphate [cytoplasm]. Genes: MAT3 or MTO3. EC 2.5.1.6
- 6,7-dimethyl-8-ribityllumazine synthase (R04457_LSQBKT_c_RSQBKT_): 2-hydroxy-3-oxobutyl phosphate + 5-amino-6-(D-ribitylamino)uracil => 6,7-dimethyl-8-(1-D-ribityl)lumazine + 3 H(+) + phosphate + 2 H2O [cytoplasm]. Genes: COS1. EC 2.5.1.78
- (2E,6E)-farnesyl diphosphate synthase (R02003_LSQBKT_c_RSQBKT_): (2E)-geranyl diphosphate + isopentenyl diphosphate => diphosphate + (2E,6E)-farnesyl diphosphate [cytoplasm]. Genes: GGPS2. EC 2.5.1.10
- (R05555_LSQBKT_c_RSQBKT_): (2Z,6E,10E)-geranylgeranyl diphosphate + diphosphate <=> (2E,6E)-farnesyl diphosphate + isopentenyl diphosphate [cytoplasm]. Genes: COX10 or CPT or cPT4 or ABC4 or SPS1 or SPS2. EC 2.5.1, 2.5.1.-
- riboflavin synthase (R00066_LSQBKT_c_RSQBKT_): 2 6,7-dimethyl-8-(1-D-ribityl)lumazine + H(+) => 5-amino-6-(D-ribitylamino)uracil + riboflavin [cytoplasm]. Genes: AT2G20690. EC 2.5.1.9
- 3-deoxy-7-phosphoheptulonate synthase (R01826_LSQBKT_c_RSQBKT_): 7-phospho-2-dehydro-3-deoxy-D-arabino-heptonate + phosphate => D-erythrose 4-phosphate + phosphoenolpyruvate + H2O [cytoplasm]. Genes: AT1G22410. EC 2.5.1.54
- (2E,6E)-farnesyl diphosphate synthase (R01658_LSQBKT_c_RSQBKT_): dimethylallyl diphosphate + isopentenyl diphosphate => (2E)-geranyl diphosphate + diphosphate [cytoplasm]. Genes: GGPS1 or GGPS2. EC 2.5.1.10, 2.5.1.1, 2.5.1.29
